L-lysine biosynthesis via DAP pathway in Brachyspira suanatina

Class: Amino-acid biosynthesis. Proteins placed by automatic annotation (unreviewed entries).

Sub-pathway: (S)-tetrahydrodipicolinate from L-aspartate
Step 1 of 4: aspartate kinase (EC 2.7.2.4). Genes: yclM (BRSU_2494, A0A0G4KAD1)
  L-aspartate + ATP = 4-phospho-L-aspartate + ADP [RHEA:23776]
Step 2 of 4: aspartate-semialdehyde dehydrogenase (EC 1.2.1.11). Genes: asd (BRSU_2453, A0A0G4K9Z8)
  L-aspartate 4-semialdehyde + phosphate + NADP(+) = 4-phospho-L-aspartate + NADPH + H(+) [RHEA:24284]
Step 3 of 4: 4-hydroxy-tetrahydrodipicolinate synthase (EC 4.3.3.7). Genes: dapA (BRSU_2168, A0A0G4K8Z0)
  L-aspartate 4-semialdehyde + pyruvate = (2S,4S)-4-hydroxy-2,3,4,5-tetrahydrodipicolinate + H2O + H(+) [RHEA:34171]
Step 4 of 4: 4-hydroxy-tetrahydrodipicolinate reductase (EC 1.17.1.8). Genes: dapB (BRSU_2167, A0A0G4K964)
  (S)-2,3,4,5-tetrahydrodipicolinate + NAD(+) + H2O = (2S,4S)-4-hydroxy-2,3,4,5-tetrahydrodipicolinate + NADH + H(+) [RHEA:35323]
  (S)-2,3,4,5-tetrahydrodipicolinate + NADP(+) + H2O = (2S,4S)-4-hydroxy-2,3,4,5-tetrahydrodipicolinate + NADPH + H(+) [RHEA:35331]

Sub-pathway: DL-2,6-diaminopimelate from LL-2,6-diaminopimelate
Step 1 of 1: diaminopimelate epimerase (EC 5.1.1.7). Genes: dapF (BRSU_1657, A0A0G4K7K9)
  (2S,6S)-2,6-diaminopimelate = meso-2,6-diaminopimelate [RHEA:15393]

Sub-pathway: L-lysine from DL-2,6-diaminopimelate
Step 1 of 1: diaminopimelate decarboxylase (EC 4.1.1.20). Genes: lysA (BRSU_1677, A0A0G4K7M9)
  meso-2,6-diaminopimelate + H(+) = L-lysine + CO2 [RHEA:15101]
